Protein glycosylation in Baryphthengus martii

Class: Protein modification. Proteins placed by automatic annotation (unreviewed entries).

Member: alpha-1,3-mannosyl-glycoprotein 2-beta-N-acetylglucosaminyltransferase (EC 2.4.1.101). Genes: Mgat1 (BARMAR_R14431, A0A7K9E0P1)
  N(4)-(alpha-D-Man-(1->3)-[alpha-D-Man-(1->3)-[alpha-D-Man-(1->6)]-alpha-D-Man-(1->6)]-beta-D-Man-(1->4)-beta-D-GlcNAc-(1->4)-beta-D-GlcNAc)-L-asparaginyl-[protein] (N-glucan mannose isomer 5A1,2) + UDP-N-acetyl-alpha-D-glucosamine = N(4)-{beta-D-GlcNAc-(1->2)-alpha-D-Man-(1->3)-[alpha-D-Man-(1->3)-[alpha-D-Man-(1->6)]-alpha-D-Man-(1->6)]-beta-D-Man-(1->4)-beta-D-GlcNAc-(1->4)-beta-D-GlcNAc}-L-asparaginyl-[protein] + UDP + H(+) [RHEA:11456]
Member: alpha-1,6-mannosyl-glycoprotein 2-beta-N-acetylglucosaminyltransferase (EC 2.4.1.143). Genes: Mgat2 (BARMAR_R14318, A0A7K9DV12)
  an N(4)-{beta-D-GlcNAc-(1->2)-alpha-D-Man-(1->3)-[alpha-D-Man-(1->6)]-beta-D-Man-(1->4)-beta-D-GlcNAc-(1->4)-beta-D-GlcNAc}-L-asparaginyl-[protein] + UDP-N-acetyl-alpha-D-glucosamine = N(4)-{beta-D-GlcNAc-(1->2)-alpha-D-Man-(1->3)-[beta-D-GlcNAc-(1->2)-alpha-D-Man-(1->6)]-beta-D-Man-(1->4)-beta-D-GlcNAc-(1->4)-beta-D-GlcNAc}-L-asparaginyl-[protein] + UDP + H(+) [RHEA:12941]
Member: glycoprotein 6-alpha-L-fucosyltransferase (EC 2.4.1.68). Genes: Fut8 (BARMAR_R10514, A0A7K9E7W4)
  N(4)-{beta-D-GlcNAc-(1->2)-alpha-D-Man-(1->3)-[beta-D-GlcNAc-(1->2)-alpha-D-Man-(1->6)]-beta-D-Man-(1->4)-beta-D-GlcNAc-(1->4)-beta-D-GlcNAc}-L-asparaginyl-[protein] + GDP-beta-L-fucose = an N(4)-{beta-D-GlcNAc-(1->2)-alpha-D-Man-(1->3)-[beta-D-GlcNAc-(1->2)-alpha-D-Man-(1->6)]-beta-D-Man-(1->4)-beta-D-GlcNAc-(1->4)-[alpha-L-Fuc-(1->6)]-beta-D-GlcNAc}-L-asparaginyl-[protein] + GDP + H(+) [RHEA:12985]
Member: UDP-N-acetylglucosamine--dolichyl-phosphate N-acetylglucosaminephosphotransferase (EC 2.7.8.15). Genes: Dpagt1 (BARMAR_R03032, A0A7K9EPR4)
  a di-trans,poly-cis-dolichyl phosphate + UDP-N-acetyl-alpha-D-glucosamine = an N-acetyl-alpha-D-glucosaminyl-diphospho-di-trans,poly-cis-dolichol + UMP [RHEA:13289]
Member: dolichyldiphosphatase (EC 3.6.1.43). Genes: Dolpp1 (BARMAR_R03100, A0A7K9E7J7)
  a di-trans,poly-cis-dolichyl diphosphate + H2O = a di-trans,poly-cis-dolichyl phosphate + phosphate + H(+) [RHEA:14385]
Member: N-acetylgalactosaminide beta-1,3-galactosyltransferase (EC 2.4.1.122). Genes: C1galt1 (BARMAR_R02728, A0A7K9EAG5), C1galt1b (BARMAR_R12683, A0A7K9EUE2)
  an N-acetyl-alpha-D-galactosaminyl derivative + UDP-alpha-D-galactose = a beta-D-galactosyl-(1->3)-N-acetyl-alpha-D-galactosaminyl derivative + UDP + H(+) [RHEA:15621]
Member: alpha-1,6-mannosyl-glycoprotein 6-beta-N-acetylglucosaminyltransferase (EC 2.4.1.155). Genes: Mgat5_0 (BARMAR_R12645, A0A7K9DUX7), Mgat5_1 (BARMAR_R10922, A0A7K9EC26), Mgat5b (BARMAR_R07769, A0A7K9ELB3)
  N(4)-{beta-D-GlcNAc-(1->2)-[beta-D-GlcNAc-(1->4)]-alpha-D-Man-(1->3)-[beta-D-GlcNAc-(1->2)-alpha-D-Man-(1->6)]-beta-D-Man-(1->4)-beta-D-GlcNAc-(1->4)-beta-D-GlcNAc}-L-asparaginyl-[protein] + UDP-N-acetyl-alpha-D-glucosamine = N(4)-{beta-D-GlcNAc-(1->2)-[beta-D-GlcNAc-(1->4)]-alpha-D-Man-(1->3)-[beta-D-GlcNAc-(1->2)-[beta-D-GlcNAc-(1->6)]-alpha-D-Man-(1->6)]-beta-D-Man-(1->4)-beta-D-GlcNAc-(1->4)-beta-D-GlcNAc}-L-asparaginyl-[protein] + UDP + H(+) [RHEA:16921]
Member: dolichyl-phosphate-mannose--protein mannosyltransferase (EC 2.4.1.109). Genes: Pomt1 (BARMAR_R13203, A0A7K9EDX7)
  a di-trans,poly-cis-dolichyl beta-D-mannosyl phosphate + L-seryl-[protein] = 3-O-(alpha-D-mannosyl)-L-seryl-[protein] + a di-trans,poly-cis-dolichyl phosphate + H(+) [RHEA:17377]
  a di-trans,poly-cis-dolichyl beta-D-mannosyl phosphate + L-threonyl-[protein] = 3-O-(alpha-D-mannosyl)-L-threonyl-[protein] + a di-trans,poly-cis-dolichyl phosphate + H(+) [RHEA:53396]
Member: N-acetyllactosamine synthase (EC 2.4.1.90). Genes: B4galt4 (BARMAR_R03627, A0A7K9E1H5), B4galt1 (BARMAR_R00845, A0A7K9E9P9), B4galt2 (BARMAR_R07372, A0A7K9EA35)
  N-acetyl-D-glucosamine + UDP-alpha-D-galactose = beta-D-galactosyl-(1->4)-N-acetyl-D-glucosamine + UDP + H(+) [RHEA:17745]
Member: dolichyl-phosphate beta-D-mannosyltransferase (EC 2.4.1.83). Genes: Dpm1 (BARMAR_R11461, A0A7K9EHU0)
  a di-trans,poly-cis-dolichyl phosphate + GDP-alpha-D-mannose = a di-trans,poly-cis-dolichyl beta-D-mannosyl phosphate + GDP [RHEA:21184]
Member: dolichyl-diphosphooligosaccharide--protein glycotransferase (EC 2.4.99.18). Genes: Stt3b (BARMAR_R13403, A0A7K9E6I6), Stt3a (BARMAR_R12509, A0A7K9E7G4)
  a di-trans,poly-cis-dolichyl diphosphooligosaccharide + L-asparaginyl-[protein] = N(4)-(oligosaccharide-(1->4)-N-acetyl-beta-D-glucosaminyl-(1->4)-N-acetyl-beta-D-glucosaminyl)-L-asparaginyl-[protein] + a di-trans,poly-cis-dolichyl diphosphate + H(+) [RHEA:22980]
Member: galactosylgalactosylxylosylprotein 3-beta-glucuronosyltransferase (EC 2.4.1.135). Genes: B3gat1_0 (BARMAR_R03482, A0A7K9E183), B3gat1_1 (BARMAR_R04495, A0A7K9EBL3), B3gat2 (BARMAR_R07995, A0A7K9EG65)
  3-O-(beta-D-galactosyl-(1->3)-beta-D-galactosyl-(1->4)-beta-D-xylosyl)-L-seryl-[protein] + UDP-alpha-D-glucuronate = 3-O-(beta-D-GlcA-(1->3)-beta-D-Gal-(1->3)-beta-D-Gal-(1->4)-beta-D-Xyl)-L-seryl-[protein] + UDP + H(+) [RHEA:24168]
Member: GDP-Man:Man2GlcNAc2-PP-dolichol alpha-1,6-mannosyltransferase (EC 2.4.1.257); GDP-Man:Man1GlcNAc2-PP-dolichol alpha-1,3-mannosyltransferase (EC 2.4.1.132). Genes: Alg2 (BARMAR_R03592, A0A7K9DUM7)
  an alpha-D-Man-(1->3)-beta-D-Man-(1->4)-beta-D-GlcNAc-(1->4)-alpha-D-GlcNAc-diphospho-di-trans,poly-cis-dolichol + GDP-alpha-D-mannose = an alpha-D-Man-(1->3)-[alpha-D-Man-(1->6)]-beta-D-Man-(1->4)-beta-D-GlcNAc-(1->4)-alpha-D-GlcNAc-diphospho-di-trans,poly-cis-dolichol + GDP + H(+) [RHEA:29519]
  a beta-D-Man-(1->4)-beta-D-GlcNAc-(1->4)-alpha-D-GlcNAc-diphospho-di-trans,poly-cis-dolichol + GDP-alpha-D-mannose = an alpha-D-Man-(1->3)-beta-D-Man-(1->4)-beta-D-GlcNAc-(1->4)-alpha-D-GlcNAc-diphospho-di-trans,poly-cis-dolichol + GDP + H(+) [RHEA:29515]
Member: GDP-Man:Man3GlcNAc2-PP-dolichol alpha-1,2-mannosyltransferase (EC 2.4.1.131). Genes: Alg11 (BARMAR_R03792, A0A7K9ELE3)
  an alpha-D-Man-(1->3)-[alpha-D-Man-(1->6)]-beta-D-Man-(1->4)-beta-D-GlcNAc-(1->4)-alpha-D-GlcNAc-diphospho-di-trans,poly-cis-dolichol + 2 GDP-alpha-D-mannose = an alpha-D-Man-(1->2)-alpha-D-Man-(1->2)-alpha-D-Man-(1->3)-[alpha-D-Man-(1->6)]-beta-D-Man-(1->4)-beta-D-GlcNAc-(1->4)-alpha-D-GlcNAc-diphospho-di-trans,poly-cis-dolichol + 2 GDP + 2 H(+) [RHEA:29523]
Member: dolichyl-P-Man:Man5GlcNAc2-PP-dolichol alpha-1,3-mannosyltransferase (EC 2.4.1.258). Genes: Alg3 (BARMAR_R06696, A0A7K9DUJ7)
  an alpha-D-Man-(1->2)-alpha-D-Man-(1->2)-alpha-D-Man-(1->3)-[alpha-D-Man-(1->6)]-beta-D-Man-(1->4)-beta-D-GlcNAc-(1->4)-alpha-D-GlcNAc-diphospho-di-trans,poly-cis-dolichol + a di-trans,poly-cis-dolichyl beta-D-mannosyl phosphate = an alpha-D-Man-(1->2)-alpha-D-Man-(1->2)-alpha-D-Man-(1->3)-[alpha-D-Man-(1->3)-alpha-D-Man-(1->6)]-beta-D-Man-(1->4)-beta-D-GlcNAc-(1->4)-alpha-D-GlcNAc-diphospho-di-trans,poly-cis-dolichol + a di-trans,poly-cis-dolichyl phosphate + H(+) [RHEA:29527]
Member: dolichyl-P-Man:Man7GlcNAc2-PP-dolichol alpha-1,6-mannosyltransferase (EC 2.4.1.260). Genes: Alg12 (BARMAR_R08000, A0A7K9EJZ1)
  an alpha-D-Man-(1->2)-alpha-D-Man-(1->2)-alpha-D-Man-(1->3)-[alpha-D-Man-(1->2)-alpha-D-Man-(1->3)-alpha-D-Man-(1->6)]-beta-D-Man-(1->4)-beta-D-GlcNAc-(1->4)-alpha-D-GlcNAc-diphospho-di-trans,poly-cis-dolichol + a di-trans,poly-cis-dolichyl beta-D-mannosyl phosphate = an alpha-D-Man-(1->2)-alpha-D-Man-(1->2)-alpha-D-Man-(1->3)-[alpha-D-Man-(1->2)-alpha-D-Man-(1->3)-[alpha-D-Man-(1->6)]-alpha-D-Man-(1->6)]-beta-D-Man-(1->4)-beta-D-GlcNAc-(1->4)-alpha-D-GlcNAc-diphospho-di-trans,poly-cis-dolichol + a di-trans,poly-cis-dolichyl phosphate + H(+) [RHEA:29535]
Member: dolichyl-P-Glc:Man9GlcNAc2-PP-dolichol alpha-1,3-glucosyltransferase (EC 2.4.1.267). Genes: Alg6 (BARMAR_R06509, A0A7K9ENM0)
  an alpha-D-Man-(1->2)-alpha-D-Man-(1->2)-alpha-D-Man-(1->3)-[alpha-D-Man-(1->2)-alpha-D-Man-(1->3)-[alpha-D-Man-(1->2)-alpha-D-Man-(1->6)]-alpha-D-Man-(1->6)]-beta-D-Man-(1->4)-beta-D-GlcNAc-(1->4)-alpha-D-GlcNAc-diphospho-di-trans,poly-cis-dolichol + a di-trans,poly-cis-dolichyl beta-D-glucosyl phosphate = an alpha-D-Glc-(1->3)-alpha-D-Man-(1->2)-alpha-D-Man-(1->2)-alpha-D-Man-(1->3)-[alpha-D-Man-(1->2)-alpha-D-Man-(1->3)-[alpha-D-Man-(1->2)-alpha-D-Man-(1->6)]-alpha-D-Man-(1->6)]-beta-D-Man-(1->4)-beta-D-GlcNAc-(1->4)-alpha-D-GlcNAc-diphospho-di-trans,poly-cis-dolichol + a di-trans,poly-cis-dolichyl phosphate + H(+) [RHEA:30635]
Member: glucosylceramide beta-1,4-galactosyltransferase (EC 2.4.1.274). Genes: B4galt6 (BARMAR_R06438, A0A7K9EHZ0), B4galt5 (BARMAR_R00481, A0A7K9EIG3)
  a beta-D-glucosyl-(1<->1')-N-acylsphing-4-enine + UDP-alpha-D-galactose = a beta-D-Gal-(1->4)-beta-D-Glc-(1<->1)-Cer(d18:1(4E)) + UDP + H(+) [RHEA:31495]
Member: protein O-mannose beta-1,4-N-acetylglucosaminyltransferase (EC 2.4.1.312). Genes: Pomgnt2 (BARMAR_R12739, A0A7K9E8E0)
  3-O-(alpha-D-mannosyl)-L-threonyl-[protein] + UDP-N-acetyl-alpha-D-glucosamine = 3-O-(N-acetyl-beta-D-glucosaminyl-(1->4)-alpha-D-mannosyl)-L-threonyl-[protein] + UDP + H(+) [RHEA:37663]
Member: polypeptide N-acetylgalactosaminyltransferase (EC 2.4.1.41). Genes: Galnt3 (BARMAR_R09537, A0A7K9E3I5), Galnt7 (BARMAR_R03839, A0A7K9E3I6), Galntl6 (BARMAR_R02595, A0A7K9E4T6), Galnt11 (BARMAR_R13406, A0A7K9E4X3), Galnt2 (BARMAR_R02237, A0A7K9E8V1), Galnt10 (BARMAR_R10028, A0A7K9EP21), Galnt14 (BARMAR_R07596, A0A7K9ET68)
  L-threonyl-[protein] + UDP-N-acetyl-alpha-D-galactosamine = a 3-O-[N-acetyl-alpha-D-galactosaminyl]-L-threonyl-[protein] + UDP + H(+) [RHEA:52424]
  L-seryl-[protein] + UDP-N-acetyl-alpha-D-galactosamine = a 3-O-[N-acetyl-alpha-D-galactosaminyl]-L-seryl-[protein] + UDP + H(+) [RHEA:23956]
Member: ditrans,polycis-polyprenyl diphosphate synthase [(2E,6E)-farnesyl diphosphate specific] (EC 2.5.1.87). Genes: Nus1 (BARMAR_R12011, A0A7K9EM47)
  n isopentenyl diphosphate + (2E,6E)-farnesyl diphosphate = a di-trans,poly-cis-polyprenyl diphosphate + n diphosphate [RHEA:53008]
Member. Genes: Pomgnt1 (BARMAR_R10121, A0A7K9EE60)
  3-O-(alpha-D-mannosyl)-L-threonyl-[protein] + UDP-N-acetyl-alpha-D-glucosamine = 3-O-(N-acetyl-beta-D-glucosaminyl-(1->2)-alpha-D-mannosyl)-L-threonyl-[protein] + UDP + H(+) [RHEA:54128]
Member. Genes: Fut7 (BARMAR_R13312, A0A7K9EQP9)
  an N-acetyl-alpha-neuraminyl-(2->3)-beta-D-galactosyl-(1->4)-N-acetyl-beta-D-glucosaminyl derivative + GDP-beta-L-fucose = an alpha-Neu5Ac-(2->3)-beta-D-Gal-(1->4)-[alpha-L-Fuc-(1->3)]-beta-D-GlcNAc derivative + GDP + H(+) [RHEA:56076]
Member: 4-galactosyl-N-acetylglucosaminide 3-alpha-L-fucosyltransferase (EC 2.4.1.152); 3-galactosyl-N-acetylglucosaminide 4-alpha-L-fucosyltransferase (EC 2.4.1.65). Genes: Fut3 (BARMAR_R03610, A0A7K9DXU6)
  an N-acetyl-alpha-neuraminyl-(2->3)-beta-D-galactosyl-(1->4)-N-acetyl-beta-D-glucosaminyl derivative + GDP-beta-L-fucose = an alpha-Neu5Ac-(2->3)-beta-D-Gal-(1->4)-[alpha-L-Fuc-(1->3)]-beta-D-GlcNAc derivative + GDP + H(+) [RHEA:56076]
  a beta-D-galactosyl-(1->4)-N-acetyl-beta-D-glucosaminyl derivative + GDP-beta-L-fucose = a beta-D-galactosyl-(1->4)-[alpha-L-fucosyl-(1->3)]-N-acetyl-beta-D-glucosaminyl derivative + GDP + H(+) [RHEA:14257]
  an alpha-Neu5Ac-(2->3)-beta-D-Gal-(1->4)-beta-D-GlcNAc-(1->3)-beta-D-Gal-(1->4)-[alpha-L-Fuc-(1->3)]-beta-D-GlcNAc derivative + GDP-beta-L-fucose = an alpha-Neu5Ac-(2->3)-beta-D-Gal-(1->4)-[alpha-L-Fuc-(1->3)]-beta-D-GlcNAc-(1->3)-beta-D-Gal-(1->4)-[alpha-L-Fuc-(1->3)]-beta-D-GlcNAc derivative + GDP + H(+) [RHEA:52864]
  beta-D-galactosyl-(1->4)-N-acetyl-D-glucosamine + GDP-beta-L-fucose = beta-D-galactosyl-(1->4)-[alpha-L-fucosyl-(1->3)]-N-acetyl-D-glucosamine + GDP + H(+) [RHEA:62824]
  a beta-D-galactosyl-(1->3)-N-acetyl-beta-D-glucosaminyl derivative + GDP-beta-L-fucose = a beta-D-galactosyl-(1->3)-[alpha-L-fucosyl-(1->4)]-N-acetyl-beta-D-glucosaminyl derivative + GDP + H(+) [RHEA:23628]
  an alpha-Neu5Ac-(2->3)-beta-D-Gal-(1->3)-D-GlcNAc derivative + GDP-beta-L-fucose = an alpha-Neu5Ac-(2->3)-beta-D-Gal-(1->3)-[alpha-L-Fuc-(1->4)]-beta-D-GlcNAc derivative + GDP + H(+) [RHEA:62904]
Member: 4-galactosyl-N-acetylglucosaminide 3-alpha-L-fucosyltransferase (EC 2.4.1.152). Genes: Fut9 (BARMAR_R14302, A0A7K9E6F7)
  an N-acetyl-alpha-neuraminyl-(2->3)-beta-D-galactosyl-(1->4)-N-acetyl-beta-D-glucosaminyl derivative + GDP-beta-L-fucose = an alpha-Neu5Ac-(2->3)-beta-D-Gal-(1->4)-[alpha-L-Fuc-(1->3)]-beta-D-GlcNAc derivative + GDP + H(+) [RHEA:56076]
  a beta-D-galactosyl-(1->4)-N-acetyl-beta-D-glucosaminyl derivative + GDP-beta-L-fucose = a beta-D-galactosyl-(1->4)-[alpha-L-fucosyl-(1->3)]-N-acetyl-beta-D-glucosaminyl derivative + GDP + H(+) [RHEA:14257]
  an alpha-Neu5Ac-(2->3)-beta-D-Gal-(1->4)-beta-D-GlcNAc-(1->3)-beta-D-Gal-(1->4)-beta-D-GlcNAc derivative + GDP-beta-L-fucose = an alpha-Neu5Ac-(2->3)-beta-D-Gal-(1->4)-beta-D-GlcNAc-(1->3)-beta-D-Gal-(1->4)-[alpha-L-Fuc-(1->3)]-beta-D-GlcNAc derivative + GDP + H(+) [RHEA:68044]
  a neolactoside nLc4Cer + GDP-beta-L-fucose = a neolactoside III(3)-alpha-Fuc-nLc4Cer + GDP + H(+) [RHEA:48376]
  an alpha-L-Fuc-(1->2)-beta-D-Gal-(1->4)-beta-D-GlcNAc derivative + GDP-beta-L-fucose = an alpha-L-Fuc-(1->2)-beta-D-Gal-(1->4)-[alpha-L-Fuc-(1->3)]-beta-D-GlcNAc derivative + GDP + H(+) [RHEA:77191]
  beta-D-Gal-(1->4)-beta-D-GlcNAc-(1->3)-beta-D-Gal-(1->4)-D-Glc + GDP-beta-L-fucose = beta-D-Gal-(1->4)-[alpha-L-Fuc-(1->3)]-beta-D-GlcNAc-(1->3)-beta-D-Gal-(1->4)-D-Glc + GDP + H(+) [RHEA:77187]
  alpha-N-glycoloylneuraminosyl-(2->3)-beta-D-galactosyl-(1->4)-N-acetyl-beta-D-glucosaminyl-(1->3)-beta-D-galactosyl-(1->4)-N-acetyl-beta-D-glucosaminyl-(1->3)-beta-D-galactosyl-(1->4)-beta-D-glucosyl-(1<->1')-ceramide + GDP-beta-L-fucose = alpha-N-glycoloylneuraminosyl-(2->3)-beta-D-galactosyl-(1->4)-N-acetyl-beta-D-glucosaminyl-(1->3)-beta-D-galactosyl-(1->4)-[alpha-L-fucosyl-(1->3)]-N-acetyl-beta-D-glucosaminyl-(1->3)-beta-D-galactosyl-(1->4)-beta-D-glucosyl-(1<->1')-ceramide + GDP + H(+) [RHEA:48388]
  alpha-D-galactosyl-(1->3)-beta-D-galactosyl-(1->4)-N-acetyl-beta-D-glucosaminyl-(1->3)-beta-D-galactosyl-(1->4)-beta-D-glucosyl-(1<->1')-ceramide + GDP-beta-L-fucose = a neolactoside IV(3)-alpha-Gal,III(3)-alpha-Fuc-nLc4Cer + GDP + H(+) [RHEA:48380]
Member. Genes: Uggt1 (BARMAR_R13438, A0A7K9EF76)
  N(4)-(alpha-D-Man-(1->2)-alpha-D-Man-(1->2)-alpha-D-Man-(1->3)-[alpha-D-Man-(1->2)-alpha-D-Man-(1->3)-[alpha-D-Man-(1->2)-alpha-D-Man-(1->6)]-alpha-D-Man-(1->6)]-beta-D-Man-(1->4)-beta-D-GlcNAc-(1->4)-beta-D-GlcNAc)-L-asparaginyl-[protein] (N-glucan mannose isomer 9A1,2,3B1,2,3) + UDP-alpha-D-glucose = N(4)-(alpha-D-Glc-(1->3)-alpha-D-Man-(1->2)-alpha-D-Man-(1->2)-alpha-D-Man-(1->3)-[alpha-D-Man-(1->2)-alpha-D-Man-(1->3)-[alpha-D-Man-(1->2)-alpha-D-Man-(1->6)]-alpha-D-Man-(1->6)]-beta-D-Man-(1->4)-beta-D-GlcNAc-(1->4)-beta-D-GlcNAc)-L-asparaginyl-[protein] + UDP + H(+) [RHEA:61304]
Member: peptide-O-fucosyltransferase (EC 2.4.1.221). Genes: Fut10 (BARMAR_R06894, A0A7K9EBH0)
  L-threonyl-[protein] + GDP-beta-L-fucose = 3-O-(alpha-L-fucosyl)-L-threonyl-[protein] + GDP + H(+) [RHEA:70491]
  L-seryl-[protein] + GDP-beta-L-fucose = 3-O-(alpha-L-fucosyl)-L-seryl-[protein] + GDP + H(+) [RHEA:63644]
Member: polyprenal reductase (EC 1.3.1.94); 3-oxo-5alpha-steroid 4-dehydrogenase (NADP(+)) (EC 1.3.1.22). Genes: Srd5a3 (BARMAR_R01119, A0A7K9DTC0)
  a di-trans,poly-cis-dolichal + NADP(+) = a di-trans,poly-cis-polyprenal + NADPH + H(+) [RHEA:80727]
  androst-4-ene-3,17-dione + NADPH + H(+) = 5alpha-androstan-3,17-dione + NADP(+) [RHEA:50816]
  a 3-oxo-5alpha-steroid + NADP(+) = a 3-oxo-Delta(4)-steroid + NADPH + H(+) [RHEA:54384]
  17beta-hydroxy-5alpha-androstan-3-one + NADP(+) = testosterone + NADPH + H(+) [RHEA:50820]
Other members. Genes: Galnt17 (BARMAR_R10592, A0A7K9E0N0), Tmtc1 (BARMAR_R12854, A0A7K9E0U8), Alg8 (BARMAR_R07831, A0A7K9E104), Pomt2 (BARMAR_R06431, A0A7K9E2D9), B4galt3_0 (BARMAR_R03481, A0A7K9E3T6), Tmtc4 (BARMAR_R13809, A0A7K9E3T9), Galnt13 (BARMAR_R03232, A0A7K9E4I3), Dad1 (BARMAR_R13946, A0A7K9E5E0), Ogt (BARMAR_R02661, A0A7K9E7U1), Dpm2 (BARMAR_R05879, A0A7K9E8B4), Dpm3 (BARMAR_R15237, A0A7K9E9R7), Galnt1 (BARMAR_R07966, A0A7K9EAX0), Ddost_0 (BARMAR_R06079, A0A7K9EDY5), Ddost_1 (BARMAR_R15216, A0A7K9EEL7), Alg9 (BARMAR_R04653, A0A7K9EFD3), Galnt4 (BARMAR_R14393, A0A7K9EFW2), Rpn1 (BARMAR_R02791, A0A7K9EJ85), Rpn2 (BARMAR_R11608, A0A7K9EKB7), Tmtc3 (BARMAR_R12730, A0A7K9ELK9), Magt1 (BARMAR_R03630, A0A7K9EN72), Galnt9 (BARMAR_R03976, A0A7K9EP68), Tusc3 (BARMAR_R12570, A0A7K9ER46), Ostc (BARMAR_R12421, A0A7K9ET73), Ext1 (BARMAR_R06915, A0A7K9EUF8)
